Transport, periplasmatic in Campylobacter showae RM3277
Subsystem of AGORA2 Campylobacter showae RM3277, a genome-scale metabolic model of Campylobacter showae RM3277, version 2.01. It holds 178 reactions.

1. meso-2,6-Diaminoheptanedioate diffusion extracellular to periplasm
   meso-2,6-Diaminoheptanedioate [extracellular space] ⇌ meso-2,6-Diaminoheptanedioate [periplasm]

2. meso-2,6-Diaminoheptanedioate transport via proton symport, reversible, periplasmatic
   meso-2,6-Diaminoheptanedioate [periplasm] + H+ [periplasm] ⇌ meso-2,6-Diaminoheptanedioate [cytosol] + H+ [cytosol]

3. 2-Demethylmenaquinone 8 diffusion extracellular to periplasm
   2-Demethylmenaquinone 8 [extracellular space] ⇌ 2-Demethylmenaquinone 8 [periplasm]

4. 2-Demethylmenaquinone 8 uptake via ABC transporter, periplasmatic
   2-Demethylmenaquinone 8 [periplasm] + ATP [cytosol] + H2O [cytosol] → 2-Demethylmenaquinone 8 [cytosol] + ADP [cytosol] + H+ [cytosol] + phosphate [cytosol]

5. 7-Aminoclonazepam diffusion extracellular to periplasm
   7-Aminoclonazepam [extracellular space] ⇌ 7-Aminoclonazepam [periplasm]

6. 7-Aminoclonazepam transport, reversible, hypothetical reaction, periplasmatic
   7-Aminoclonazepam [periplasm] ⇌ 7-Aminoclonazepam [cytosol]

7. acetate diffusion extracellular to periplasm
   Acetate [extracellular space] ⇌ Acetate [periplasm]

8. acetate transporter, periplasmatic
   Acetate [periplasm] ⇌ Acetate [cytosol]

9. Adenosylcobalamin diffusion extracellular to periplasm
   Adenosylcobalamin [extracellular space] ⇌ Adenosylcobalamin [periplasm]

10. 7-Amino Nitrozepam diffusion extracellular to periplasm
   7-Amino Nitrozepam [extracellular space] ⇌ 7-Amino Nitrozepam [periplasm]

11. 7-Amino Nitrozepam transport, reversible, hypothetical reaction, periplasmatic
   7-Amino Nitrozepam [periplasm] ⇌ 7-Amino Nitrozepam [cytosol]

12. L-arginine diffusion extracellular to periplasm
   L-arginine [extracellular space] ⇌ L-arginine [periplasm]

13. L-asparagine diffusion extracellular to periplasm
   L-asparagine [extracellular space] ⇌ L-asparagine [periplasm]

14. L-asparagine reversible transport via proton symport, periplasmatic
   L-asparagine [periplasm] + H+ [periplasm] ⇌ L-asparagine [cytosol] + H+ [cytosol]

15. L-aspartate diffusion extracellular to periplasm
   L-aspartate [extracellular space] ⇌ L-aspartate [periplasm]

16. L-asparate transport via proton symport (3 H), periplasmatic
   L-aspartate [periplasm] + 3 H+ [periplasm] → L-aspartate [cytosol] + 3 H+ [cytosol]

17. L-aspartate transport in via proton symport, periplasmatic
   L-aspartate [periplasm] + H+ [periplasm] → L-aspartate [cytosol] + H+ [cytosol]

18. Biotin diffusion extracellular to periplasm
   Biotin [extracellular space] ⇌ Biotin [periplasm]

19. Biotin uptake via permease (reversible), periplasmatic
   Biotin [periplasm] ⇌ Biotin [cytosol]

20. Benzamide transport via proton symport, periplasm
   Benzamide [periplasm] + H+ [periplasm] ⇌ Benzamide [cytosol] + H+ [cytosol]

21. beta-glucuronidase reaction product export Benzoate, periplasmatic
   benzoate [cytosol] → benzoate [periplasm]

22. benzoate diffusion extracellular to periplasm
   benzoate [extracellular space] ⇌ benzoate [periplasm]

23. chenodeoxycholate diffusion extracellular to periplasm
   chenodeoxycholate [extracellular space] ⇌ chenodeoxycholate [periplasm]

24. calcium(2+) diffusion extracellular to periplasm, EC 3.6.3.8
   calcium(2+) [extracellular space] ⇌ calcium(2+) [periplasm]

25. Calcium transport via proton antiport, irreversible, periplasmatic
   calcium(2+) [periplasm] + H+ [cytosol] → calcium(2+) [cytosol] + H+ [periplasm]

26. Cob(I)alamin diffusion extracellular to periplasm
   Cob(I)alamin [extracellular space] ⇌ Cob(I)alamin [periplasm]

27. Cob(1)alamin transport via ABC system, periplasmatic, EC 3.6.3.33
   ATP [cytosol] + Cob(I)alamin [periplasm] + H2O [cytosol] → ADP [cytosol] + Cob(I)alamin [cytosol] + H+ [cytosol] + phosphate [cytosol]

28. Cob(II)alamin diffusion extracellular to periplasm
   Cob(II)alamin [extracellular space] ⇌ Cob(II)alamin [periplasm]

29. Cob(II)alamin transport via ABC system, periplasmatic
   ATP [cytosol] + Cob(II)alamin [periplasm] + H2O [cytosol] → ADP [cytosol] + Cob(II)alamin [cytosol] + H+ [cytosol] + phosphate [cytosol]

30. cadmium transport out via ABC system, periplasmatic
   ATP [cytosol] + Cadmium [cytosol] + H2O [cytosol] → ADP [cytosol] + Cadmium [periplasm] + H+ [cytosol] + phosphate [cytosol]

31. cadmium transport out via antiport, reversible, periplasmatic
   Cadmium [cytosol] + H+ [periplasm] + potassium [periplasm] ⇌ Cadmium [periplasm] + H+ [cytosol] + potassium [cytosol]

32. Cadmium diffusion extracellular to periplasm
   Cadmium [extracellular space] ⇌ Cadmium [periplasm]

33. potassium transport via uniport reversible (facilitated diffusion), periplasmatic
   potassium [periplasm] ⇌ potassium [cytosol]

34. ZN2t4, periplasmatic
   H+ [periplasm] + potassium [periplasm] + Zinc [cytosol] ⇌ H+ [cytosol] + potassium [cytosol] + Zinc [periplasm]

35. Zinc diffusion extracellular to periplasm
   Zinc [extracellular space] ⇌ Zinc [periplasm]

36. zinc transport via ABC system, periplasmatic, EC 3.6.3.5
   ATP [cytosol] + H2O [cytosol] + Zinc [periplasm] → ADP [cytosol] + H+ [cytosol] + phosphate [cytosol] + Zinc [cytosol]

37. Chloramphenicol diffusion extracellular to periplasm
   Chloramphenicol [extracellular space] ⇌ Chloramphenicol [periplasm]

38. Chloramphenicol transport, reversible, hypothetical reaction, periplasmatic
   Chloramphenicol [periplasm] ⇌ Chloramphenicol [cytosol]

39. Cholate diffusion extracellular to periplasm
   Cholate [extracellular space] ⇌ Cholate [periplasm]

40. Choline diffusion extracellular to periplasm
   Choline [extracellular space] ⇌ Choline [periplasm]

41. choline transport via proton symport, reversible, periplasmatic
   Choline [periplasm] + H+ [periplasm] ⇌ Choline [cytosol] + H+ [cytosol]

42. Citrate diffusion extracellular to periplasm
   Citrate [extracellular space] ⇌ Citrate [periplasm]

43. iron (III) dicitrate transport via ABC system, periplasmatic
   ATP [cytosol] + 2 Citrate [periplasm] + Fe3+ [periplasm] + H2O [cytosol] → ADP [cytosol] + 2 Citrate [cytosol] + Fe3+ [cytosol] + H+ [cytosol] + phosphate [cytosol]

44. Chloride diffusion extracellular to periplasm
   Chloride [extracellular space] ⇌ Chloride [periplasm]

45. Major Facilitator(MFS) TCDB:2.A.1.14.6, periplasmatic
   Chloride [periplasm] ⇌ Chloride [cytosol]

46. carbon dioxide diffusion extracellular to periplasm
   CO2 [extracellular space] ⇌ CO2 [periplasm]

47. CO2 Transporter via Diffusion, periplasmatic
   CO2 [periplasm] ⇌ CO2 [cytosol]

48. Co2+ diffusion extracellular to periplasm
   Co2+ [extracellular space] ⇌ Co2+ [periplasm]

49. cobalt transport in/out via permease (no H+), periplasmatic
   Co2+ [cytosol] ⇌ Co2+ [periplasm]

50. Cu2+ diffusion extracellular to periplasm
   Cu2+ [extracellular space] ⇌ Cu2+ [periplasm]

51. Copper transport via ABC system, periplasmatic
   ATP [cytosol] + Cu2+ [periplasm] + H2O [cytosol] → ADP [cytosol] + Cu2+ [cytosol] + H+ [cytosol] + phosphate [cytosol]

52. Copper export via ATPase, periplasmatic
   ATP [cytosol] + Cu2+ [cytosol] + H2O [cytosol] → ADP [cytosol] + Cu2+ [periplasm] + H+ [cytosol] + phosphate [cytosol]

53. Clonazepam diffusion extracellular to periplasm
   Clonazepam [extracellular space] ⇌ Clonazepam [periplasm]

54. Clonazepam transport, reversible, hypothetical reaction, periplasmatic
   Clonazepam [periplasm] ⇌ Clonazepam [cytosol]

55. deoxycholic acid diffusion extracellular to periplasm
   deoxycholic acid [extracellular space] ⇌ deoxycholic acid [periplasm]

56. glycochenodeoxycholate diffusion extracellular to periplasm
   glycochenodeoxycholate [extracellular space] ⇌ glycochenodeoxycholate [periplasm]

57. Dimethyl sulfoxide diffusion extracellular to periplasm
   Dimethyl sulfoxide [extracellular space] ⇌ Dimethyl sulfoxide [periplasm]

58. Dimethyl sulfide diffusion extracellular to periplasm
   Dimethyl sulfide [extracellular space] ⇌ Dimethyl sulfide [periplasm]

59. Fe2+ diffusion extracellular to periplasm
   Fe2+ [extracellular space] ⇌ Fe2+ [periplasm]

60. iron (II) transport via ABC system, periplasmatic
   ATP [cytosol] + Fe2+ [periplasm] + H2O [cytosol] → ADP [cytosol] + Fe2+ [cytosol] + H+ [cytosol] + phosphate [cytosol]

61. Fe3+ diffusion extracellular to periplasm
   Fe3+ [extracellular space] ⇌ Fe3+ [periplasm]

62. iron (III) transport via ABC system, periplasmatic, EC 3.6.3.30
   ATP [cytosol] + Fe3+ [periplasm] + H2O [cytosol] → ADP [cytosol] + Fe3+ [cytosol] + H+ [cytosol] + phosphate [cytosol]

63. Formate diffusion extracellular to periplasm
   Formate [extracellular space] ⇌ Formate [periplasm]

64. formate transport in via proton symport, periplasmatic
   Formate [periplasm] + H+ [periplasm] ⇌ Formate [cytosol] + H+ [cytosol]

65. Fumarate diffusion extracellular to periplasm
   Fumarate [extracellular space] ⇌ Fumarate [periplasm]

66. fumarate reversible transport via symport, periplasmatic
   Fumarate [periplasm] + H+ [periplasm] ⇌ Fumarate [cytosol] + H+ [cytosol]

67. glycolaldehyde diffusion extracellular to periplasm
   glycolaldehyde [extracellular space] ⇌ glycolaldehyde [periplasm]

68. Glycoaldehydye reversible transport, periplasmatic
   glycolaldehyde [periplasm] ⇌ glycolaldehyde [cytosol]

69. Glycocholate diffusion extracellular to periplasm
   glycocholate [extracellular space] ⇌ glycocholate [periplasm]

70. L-glutamate diffusion extracellular to periplasm
   L-glutamate [extracellular space] ⇌ L-glutamate [periplasm]

71. L-glutamate transport via proton symport, reversible, periplasmatic
   L-glutamate [periplasm] + H+ [periplasm] ⇌ L-glutamate [cytosol] + H+ [cytosol]

72. Major Facilitator (Mfs) Tcdb:2.A.18.6.3, periplasmatic
   L-glutamate [periplasm] + Sodium [periplasm] → L-glutamate [cytosol] + Sodium [cytosol]

73. Glycerol diffusion extracellular to periplasm
   Glycerol [extracellular space] ⇌ Glycerol [periplasm]

74. Glycerol Transport via Channel, periplasmatic
   Glycerol [cytosol] ⇌ Glycerol [periplasm]

75. Glycine diffusion extracellular to periplasm
   Glycine [extracellular space] ⇌ Glycine [periplasm]

76. glycine reversible transport via sodium symport, periplasmatic
   Glycine [periplasm] + Sodium [periplasm] ⇌ Glycine [cytosol] + Sodium [cytosol]

77. Oxidized glutathione diffusion extracellular to periplasm
   Oxidized glutathione [extracellular space] ⇌ Oxidized glutathione [periplasm]

78. oxidized glutathione irreversible uniport, periplasmatic
   Oxidized glutathione [periplasm] → Oxidized glutathione [cytosol]

79. Water diffusion extracellular to periplasm
   H2O [extracellular space] ⇌ H2O [periplasm]

80. H2O Transport via Diffusion, periplasmatic
   H2O [periplasm] ⇌ H2O [cytosol]

81. Mercury (Hg+2) ABC transporter, periplasmatic
   ATP [cytosol] + H2O [cytosol] + Hg2+ [cytosol] → ADP [cytosol] + H+ [cytosol] + Hg2+ [periplasm] + phosphate [cytosol]

82. Hg2+ diffusion extracellular to periplasm
   Hg2+ [extracellular space] ⇌ Hg2+ [periplasm]

83. Hypoxanthine diffusion extracellular to periplasm
   Hypoxanthine [extracellular space] ⇌ Hypoxanthine [periplasm]

84. Hypoxanthine Transport, periplasmatic
   Hypoxanthine [periplasm] ⇌ Hypoxanthine [cytosol]

85. proton diffusion extracellular to periplasm
   H+ [extracellular space] ⇌ H+ [periplasm]

86. L-isoleucine diffusion extracellular to periplasm
   L-isoleucine [extracellular space] ⇌ L-isoleucine [periplasm]

87. L-isoleucine reversible transport via proton symport, periplasmatic
   H+ [periplasm] + L-isoleucine [periplasm] ⇌ H+ [cytosol] + L-isoleucine [cytosol]

88. Transport of L-Isoleucine  via Sodium Symport, periplasmatic
   L-isoleucine [periplasm] + Sodium [periplasm] → L-isoleucine [cytosol] + Sodium [cytosol]

89. potassium diffusion extracellular to periplasm
   potassium [extracellular space] ⇌ potassium [periplasm]

90. L-leucine diffusion extracellular to periplasm
   L-leucine [extracellular space] ⇌ L-leucine [periplasm]

91. L-leucine reversible transport via proton symport, periplasmatic
   H+ [periplasm] + L-leucine [periplasm] ⇌ H+ [cytosol] + L-leucine [cytosol]

92. Transport of L-Leucine via Sodium Symport, periplasmatic
   L-leucine [periplasm] + Sodium [periplasm] → L-leucine [cytosol] + Sodium [cytosol]

93. L-lysine diffusion extracellular to periplasm
   L-lysine [extracellular space] ⇌ L-lysine [periplasm]

94. L-lysine transport out via proton antiport reversible, periplasmatic
   H+ [periplasm] + L-lysine [cytosol] ⇌ H+ [cytosol] + L-lysine [periplasm]

95. Glycodeoxycholic Acid diffusion extracellular to periplasm
   Glycodeoxycholic Acid [extracellular space] ⇌ Glycodeoxycholic Acid [periplasm]

96. (S)-malate(2-) diffusion extracellular to periplasm
   L-malate [extracellular space] ⇌ L-malate [periplasm]

97. L-malate reversible transport via proton symport, periplasmatic
   H+ [periplasm] + L-malate [periplasm] ⇌ H+ [cytosol] + L-malate [cytosol]

98. L-methionine-R-sulfoxide diffusion extracellular to periplasm
   L-methionine-R-sulfoxide [extracellular space] ⇌ L-methionine-R-sulfoxide [periplasm]

99. L-methionine R-oxide transport via ABC system, periplasmatic
   ATP [cytosol] + H2O [cytosol] + L-methionine-R-sulfoxide [periplasm] → ADP [cytosol] + H+ [cytosol] + L-methionine-R-sulfoxide [cytosol] + phosphate [cytosol]

100. L-Methionine Sulfoxide diffusion extracellular to periplasm
   L-Methionine Sulfoxide [extracellular space] ⇌ L-Methionine Sulfoxide [periplasm]

101. L-methionine S-oxide transport via ABC system, periplasmatic
   ATP [cytosol] + H2O [cytosol] + L-Methionine Sulfoxide [periplasm] → ADP [cytosol] + H+ [cytosol] + L-Methionine Sulfoxide [cytosol] + phosphate [cytosol]

102. D-Methionine diffusion extracellular to periplasm
   D-Methionine [extracellular space] ⇌ D-Methionine [periplasm]

103. D-methionine transport via ABC system, periplasmatic
   ATP [cytosol] + H2O [cytosol] + D-Methionine [periplasm] → ADP [cytosol] + H+ [cytosol] + D-Methionine [cytosol] + phosphate [cytosol]

104. L-methionine diffusion extracellular to periplasm
   L-methionine [extracellular space] ⇌ L-methionine [periplasm]

105. L-methionine transport via ABC system, periplasmatic
   ATP [cytosol] + H2O [cytosol] + L-methionine [periplasm] → ADP [cytosol] + H+ [cytosol] + L-methionine [cytosol] + phosphate [cytosol]

106. magnesium diffusion extracellular to periplasm
   magnesium [extracellular space] ⇌ magnesium [periplasm]

107. magnesium transport via ABC system, periplasmatic
   ATP [cytosol] + H2O [cytosol] + magnesium [periplasm] → ADP [cytosol] + H+ [cytosol] + magnesium [cytosol] + phosphate [cytosol]

108. magnesium transport in/out via permease (no H+), periplasmatic
   magnesium [cytosol] ⇌ magnesium [periplasm]

109. Menaquinone Secretion/ Uptake (Menaquinone 8), periplasmatic
   Menaquinone 8 [cytosol] ⇌ Menaquinone 8 [periplasm]

110. Menaquinone 8 diffusion extracellular to periplasm
   Menaquinone 8 [extracellular space] ⇌ Menaquinone 8 [periplasm]

111. Mn2+ diffusion extracellular to periplasm
   Mn2+ [extracellular space] ⇌ Mn2+ [periplasm]

112. manganese transport in via proton symport, periplasmatic
   H+ [periplasm] + Mn2+ [periplasm] → H+ [cytosol] + Mn2+ [cytosol]

113. Nitrous oxide diffusion extracellular to periplasm
   Nitrous oxide [extracellular space] ⇌ Nitrous oxide [periplasm]

114. Nitrogen diffusion extracellular to periplasm
   Nitrogen [extracellular space] ⇌ Nitrogen [periplasm]

115. Sodium diffusion extracellular to periplasm
   Sodium [extracellular space] ⇌ Sodium [periplasm]

116. Nicotinic acid transport by proton symport reversible, periplasmatic
   H+ [cytosol] + Nicotinate [cytosol] ⇌ H+ [periplasm] + Nicotinate [periplasm]

117. Nicotinate diffusion extracellular to periplasm
   Nicotinate [extracellular space] ⇌ Nicotinate [periplasm]

118. Sodium Proton Antiporter (H:Na Is 1:1), periplasmatic
   H+ [periplasm] + Sodium [cytosol] ⇌ H+ [cytosol] + Sodium [periplasm]

119. Nitrosochloramphenicol diffusion extracellular to periplasm
   Nitrosochloramphenicol [extracellular space] ⇌ Nitrosochloramphenicol [periplasm]

120. Nitrosochloramphenicol transport, reversible, hypothetical reaction, periplasmatic
   Nitrosochloramphenicol [periplasm] ⇌ Nitrosochloramphenicol [cytosol]

121. Transport of Ammonium ion, periplasmatic
   Ammonium [periplasm] ⇌ Ammonium [cytosol]

122. Ammonium diffusion extracellular to periplasm
   Ammonium [extracellular space] ⇌ Ammonium [periplasm]

123. Nitrite diffusion extracellular to periplasm
   Nitrite [extracellular space] ⇌ Nitrite [periplasm]

124. nitrite transport in via proton symport, irreversible, periplasmatic
   H+ [periplasm] + Nitrite [periplasm] → H+ [cytosol] + Nitrite [cytosol]

125. Nitrate diffusion extracellular to periplasm
   Nitrate [extracellular space] ⇌ Nitrate [periplasm]

126. nitrate transport in via proton symport, periplasmatic
   H+ [periplasm] + Nitrate [periplasm] → H+ [cytosol] + Nitrate [cytosol]

127. Nitric oxide diffusion extracellular to periplasm
   Nitric oxide [extracellular space] ⇌ Nitric oxide [periplasm]

128. Nitrazepam, Benzalin, Neozepam diffusion extracellular to periplasm
   Nitrazepam, Benzalin, Neozepam [extracellular space] ⇌ Nitrazepam, Benzalin, Neozepam [periplasm]

129. Nitrazepam transport, reversible, hypothetical reaction, periplasmatic
   Nitrazepam, Benzalin, Neozepam [periplasm] ⇌ Nitrazepam, Benzalin, Neozepam [cytosol]

130. O2 transport in via diffusion, periplasmatic
   O2 [periplasm] → O2 [cytosol]

131. O2 diffusion extracellular to periplasm
   O2 [extracellular space] ⇌ O2 [periplasm]

132. octadecanoate (n-C18:0) diffusion extracellular to periplasm
   octadecanoate (n-C18:0) [extracellular space] ⇌ octadecanoate (n-C18:0) [periplasm]

133. Octadecanoate transport via proton symport, periplasmatic
   H+ [periplasm] + octadecanoate (n-C18:0) [periplasm] → H+ [cytosol] + octadecanoate (n-C18:0) [cytosol]

134. Ornithine diffusion extracellular to periplasm
   Ornithine [extracellular space] ⇌ Ornithine [periplasm]

135. ornithine transport via ABC system, periplasmatic, EC 3.6.3.21
   ATP [cytosol] + H2O [cytosol] + Ornithine [periplasm] → ADP [cytosol] + H+ [cytosol] + Ornithine [cytosol] + phosphate [cytosol]

136. Lead diffusion extracellular to periplasm
   Lead [extracellular space] ⇌ Lead [periplasm]

137. Lead (Pb+2) ABC transporter, periplasmatic
   ATP [cytosol] + H2O [cytosol] + Lead [cytosol] → ADP [cytosol] + H+ [cytosol] + Lead [periplasm] + phosphate [cytosol]

138. p-Cresol diffusion extracellular to periplasm
   p-Cresol [extracellular space] ⇌ p-Cresol [periplasm]

139. p-cresol transport via proton symport, periplasmatic
   H+ [periplasm] + p-Cresol [periplasm] ⇌ H+ [cytosol] + p-Cresol [cytosol]

140. Protoheme diffusion extracellular to periplasm
   Protoheme [extracellular space] ⇌ Protoheme [periplasm]

141. Heme transport via ABC system, periplasmatic
   ATP [cytosol] + H2O [cytosol] + Protoheme [periplasm] → ADP [cytosol] + H+ [cytosol] + Protoheme [cytosol] + phosphate [cytosol]

142. Transport of Orthophosphate, periplasmatic
   H+ [periplasm] + phosphate [periplasm] ⇌ H+ [cytosol] + phosphate [cytosol]

143. hydrogenphosphate diffusion extracellular to periplasm
   phosphate [extracellular space] ⇌ phosphate [periplasm]

144. (R)-Pantothenate diffusion extracellular to periplasm
   (R)-Pantothenate [extracellular space] ⇌ (R)-Pantothenate [periplasm]

145. Pantothenate sodium symporter, periplasmatic
   Sodium [periplasm] + (R)-Pantothenate [periplasm] → Sodium [cytosol] + (R)-Pantothenate [cytosol]

146. Diphosphate export via proton symport, periplasmatic
   H+ [cytosol] + Diphosphate [cytosol] → H+ [periplasm] + Diphosphate [periplasm]

147. Diphosphate diffusion extracellular to periplasm
   Diphosphate [extracellular space] ⇌ Diphosphate [periplasm]

148. L-proline diffusion extracellular to periplasm
   L-proline [extracellular space] ⇌ L-proline [periplasm]

149. proline transporter, periplasmatic
   Sodium [periplasm] + L-proline [periplasm] ⇌ Sodium [cytosol] + L-proline [cytosol]

150. L-serine diffusion extracellular to periplasm
   L-serine [extracellular space] ⇌ L-serine [periplasm]

151. L-serine reversible transport via proton symport, periplasmatic
   H+ [periplasm] + L-serine [periplasm] ⇌ H+ [cytosol] + L-serine [cytosol]

152. sulfate diffusion extracellular to periplasm
   sulfate [extracellular space] ⇌ sulfate [periplasm]

153. sulfate transport in via proton symport, periplasmatic
   H+ [periplasm] + sulfate [periplasm] ⇌ H+ [cytosol] + sulfate [cytosol]

154. Spermidine diffusion extracellular to periplasm
   Spermidine [extracellular space] ⇌ Spermidine [periplasm]

155. spermidine transport via ABC system, periplasmatic, EC 3.6.3.31
   ATP [cytosol] + H2O [cytosol] + Spermidine [periplasm] → ADP [cytosol] + H+ [cytosol] + phosphate [cytosol] + Spermidine [cytosol]

156. Succinate diffusion extracellular to periplasm
   Succinate [extracellular space] ⇌ Succinate [periplasm]

157. Succintate transport via proton symport (3 H), periplasmatic
   3 H+ [periplasm] + Succinate [periplasm] → 3 H+ [cytosol] + Succinate [cytosol]

158. succinate transport via proton symport, periplasmatic
   H+ [periplasm] + Succinate [periplasm] ⇌ H+ [cytosol] + Succinate [cytosol]

159. Taurine diffusion extracellular to periplasm
   Taurine [extracellular space] ⇌ Taurine [periplasm]

160. taurine transport via ABC system, periplasmatic, EC 3.6.3.36
   ATP [cytosol] + H2O [cytosol] + Taurine [periplasm] → ADP [cytosol] + H+ [cytosol] + phosphate [cytosol] + Taurine [cytosol]

161. Taurocholate diffusion extracellular to periplasm
   taurocholate [extracellular space] ⇌ taurocholate [periplasm]

162. taurochenodeoxycholate diffusion extracellular to periplasm
   taurochenodeoxycholate [extracellular space] ⇌ taurochenodeoxycholate [periplasm]

163. Taurodeoxycholic acid diffusion extracellular to periplasm
   Taurodeoxycholic acid [extracellular space] ⇌ Taurodeoxycholic acid [periplasm]

164. Thiamin diffusion extracellular to periplasm
   Thiamin [extracellular space] ⇌ Thiamin [periplasm]

165. thiamine transport via ABC system, periplasmatic
   ATP [cytosol] + H2O [cytosol] + Thiamin [periplasm] → ADP [cytosol] + H+ [cytosol] + phosphate [cytosol] + Thiamin [cytosol]

166. Thymidine diffusion extracellular to periplasm
   Thymidine [extracellular space] ⇌ Thymidine [periplasm]

167. Thymidine Transport in via Proton Symport Reversible, periplasmatic
   H+ [periplasm] + Thymidine [periplasm] ⇌ H+ [cytosol] + Thymidine [cytosol]

168. Trimethylamine N-oxide diffusion extracellular to periplasm
   Trimethylamine N-oxide [extracellular space] ⇌ Trimethylamine N-oxide [periplasm]

169. trimethylamine diffusion extracellular to periplasm
   trimethylamine [extracellular space] ⇌ trimethylamine [periplasm]

170. thiosulfate(2-) diffusion extracellular to periplasm
   thiosulfate(2-) [extracellular space] ⇌ thiosulfate(2-) [periplasm]

171. thiosulfate transport via ABC system, periplasmatic, EC 3.6.3.25
   ATP [cytosol] + H2O [cytosol] + thiosulfate(2-) [periplasm] → ADP [cytosol] + H+ [cytosol] + phosphate [cytosol] + thiosulfate(2-) [cytosol]

172. tetradecanoate (n-C14:0) diffusion extracellular to periplasm
   tetradecanoate (n-C14:0) [extracellular space] ⇌ tetradecanoate (n-C14:0) [periplasm]

173. Tetradecanoate transport via proton symport, periplasmatic
   H+ [periplasm] + tetradecanoate (n-C14:0) [periplasm] → H+ [cytosol] + tetradecanoate (n-C14:0) [cytosol]

174. uracil diffusion extracellular to periplasm
   uracil [extracellular space] ⇌ uracil [periplasm]

175. uracil transport in via proton symport reversible, periplasmatic
   H+ [periplasm] + uracil [periplasm] ⇌ H+ [cytosol] + uracil [cytosol]

176. L-valine diffusion extracellular to periplasm
   L-valine [extracellular space] ⇌ L-valine [periplasm]

177. L-valine reversible transport via proton symport, periplasmatic
   H+ [periplasm] + L-valine [periplasm] ⇌ H+ [cytosol] + L-valine [cytosol]

178. L-Valine Transport in via Sodium Symport, periplasmatic
   Sodium [periplasm] + L-valine [periplasm] → Sodium [cytosol] + L-valine [cytosol]